L-rhamnose metabolism in Paraburkholderia lycopersici

Class: Carbohydrate metabolism. Proteins placed by automatic annotation (unreviewed entries).

Member: L-rhamnose mutarotase (EC 5.1.3.32). Genes: rhaM (SAMN05421548_120102, A0A1G6VBE5)
  alpha-L-rhamnose = beta-L-rhamnose [RHEA:25584]
